FAD biosynthesis in Cryobacterium tagatosivorans

Class: Cofactor biosynthesis. Proteins placed by automatic annotation (unreviewed entries).

Sub-pathway: FAD from FMN
Step 1 of 1: FAD synthase (EC 2.7.7.2); riboflavin kinase (EC 2.7.1.26). Genes: E3O23_13590 (A0A4R8UCL5)
  FMN + ATP + H(+) = FAD + diphosphate [RHEA:17237]
  riboflavin + ATP = FMN + ADP + H(+) [RHEA:14357]
